MapMan bin: Lipid metabolism > lipid trafficking > endoplasmic reticulum-plastid lipid transfer > phospholipid transverse translocation > phospholipid scramblase
Species: Digitaria exilis
Database: MapMan bin assignment (PLAZA 5.0)
Identifier: 5.8.2.1.2
Parent bin: Lipid metabolism > lipid trafficking > endoplasmic reticulum-plastid lipid transfer > phospholipid transverse translocation

Genes assigned to this bin (2):
- Dexi7A01G0017690
- Dexi7B01G0018310
